SSTR5
Organism: Sus scrofa

Ligands in cell-cell communication lists:
CORT: listed by ConnectomeDB2025; inferred from the human pair; PMID 9125122, 9650799
SST (Somatostatin): listed by ConnectomeDB2025; inferred from the human pair; PMID 7908405, 7988476, 9652348
UTS2B: listed by ConnectomeDB2025; inferred from the human pair; PMID 31556942